Chorismate biosynthesis in Methanofollis fontis

Class: Metabolic intermediate biosynthesis. Proteins placed by automatic annotation (unreviewed entries).

Sub-pathway: chorismate from D-erythrose 4-phosphate and phosphoenolpyruvate
Step 3 of 7: 3-dehydroquinate dehydratase (EC 4.2.1.10). Genes: aroD (CUJ86_00950, A0A483CQE7)
  3-dehydroquinate = 3-dehydroshikimate + H2O [RHEA:21096]
Step 4 of 7: shikimate dehydrogenase (NADP(+)) (EC 1.1.1.25); shikimate kinase (EC 2.7.1.71). Genes: aroE (CUJ86_00960, A0A483CV45)
  shikimate + NADP(+) = 3-dehydroshikimate + NADPH + H(+) [RHEA:17737]
  shikimate + ATP = 3-phosphoshikimate + ADP + H(+) [RHEA:13121]
Step 6 of 7: 3-phosphoshikimate 1-carboxyvinyltransferase (EC 2.5.1.19). Genes: aroA (CUJ86_00965, A0A483CRA5)
  3-phosphoshikimate + phosphoenolpyruvate = 5-O-(1-carboxyvinyl)-3-phosphoshikimate + phosphate [RHEA:21256]
Step 7 of 7: chorismate synthase (EC 4.2.3.5). Genes: aroC (CUJ86_00955, A0A483CUP8)
  5-O-(1-carboxyvinyl)-3-phosphoshikimate = chorismate + phosphate [RHEA:21020]
